Protein neddylation in Quercus lobata

Class: Protein modification. Proteins placed by automatic annotation (unreviewed entries).

Other members. Genes: QL05p054428 (A0A7N2LPJ2), LOC115995194 (A0A7N2LWU5), LOC115957338 (A0A7N2MCI0)
